# Kansl1
Organism: Mus musculus (translated from human by orthology)
Evidence: text mining, prediction, high-throughput screens or automatic expansion of pathway diagrams; not curated as such by hand
Identifier: A2A5Y4

Text-mined or predicted regulation:
- Transcription factors without a cited paper, each regulates transcription of Kansl1: Arid3a, Atf2, Batf, Bcl11a, Cebpg, Crem, Foxk2, Hmbox1, Hmgn3, Ikzf1, Junb, Mbd1, Mef2a, Mef2c, Meis2, Mxi1, Nfatc1, Pax5, Pbx2, Pknox1, Runx3, Six5, Sox6, Srf, Tbx21, Tcf7, Tfdp1, Tgif2, Usf1, Usf2, Yy1, Zbtb11, Zeb2, Zhx1, Zhx2 [ReMap, DoRothEA confidence D]; Atf7, Gm28047, Sp4, Zfp384 [ARACNe-GTEx, ReMap, DoRothEA confidence C]; Cebpa, E2f1, Egr1, Ets1, Fos, Foxa1, Foxp1, Gata2, Gata3, Mitf, Runx1, Sox2, Stat1, Tal1, Znf263 [PAZAR, DoRothEA confidence D]; Ctcf [ARACNe-GTEx, HOCOMOCO, PAZAR, DoRothEA confidence B]